Isoleucine, leucine, valine biosynthesis in Clostridium acetobutylicum ATCC 824

Genome GCF_000008765.1 (Clostridia); 9 of 11 orthologous groups present.

- IlvB, Acetolactate synthase large subunit (COG0028; EC 2.2.1.6): CA_RS16275 (WP_010966446.1, 554 aa), CA_RS18785 (WP_010966914.1, 563 aa)
  2 pyruvate + H(+) = (2S)-2-acetolactate + CO2
- IlvH, Acetolactate synthase small subunit (COG0440; EC 2.2.1.6): CA_RS16305 (WP_010966453.1, 165 aa)
  2 pyruvate + H(+) = (2S)-2-acetolactate + CO2
- IlvC, Ketol-acid reductoisomerase (COG0059; EC 1.1.1.86): CA_RS00505 (WP_010963418.1, 337 aa)
  (1) (2R)-2,3-dihydroxy-3-methylbutanoate + NADP(+) = (2S)-2-acetolactate + NADPH + H(+). (2) (2R,3R)-2,3-dihydroxy-3-methylpentanoate + NADP(+) = (S)-2-ethyl-2-hydroxy-3-oxobutanoate + NADPH + H(+)
- IlvD, Dihydroxyacid dehydratase (COG0129; EC 4.2.1.9): CA_RS16280 (WP_010966447.1, 552 aa), CA_RS18545 (WP_010966867.1, 572 aa)
  (2R)-2,3-dihydroxy-3-methylbutanoate = 3-methyl-2-oxobutanoate + H2O
- LeuA, Isopropylmalate synthase (COG0119; EC 2.3.3.13): CA_RS01450 (WP_010963583.1, 356 aa), CA_RS01455 (WP_010963584.1, 265 aa), CA_RS01515 (WP_010963596.1, 558 aa), CA_RS05170 (WP_010964288.1, 448 aa), CA_RS16300 (WP_010966451.1, 547 aa)
  3-methyl-2-oxobutanoate + acetyl-CoA + H2O = (2S)-2-isopropylmalate + CoA + H(+)
- LeuC, 3-isopropylmalate dehydratase large subunit (COG0065; EC 4.2.1.33): CA_RS16295 (WP_010966450.1, 422 aa)
  (2R,3S)-3-isopropylmalate = (2S)-2-isopropylmalate
- LeuD, 3-isopropylmalate dehydratase small subunit (COG0066; EC 4.2.1.33): CA_RS16290 (WP_010966449.1, 163 aa)
  (2R,3S)-3-isopropylmalate = (2S)-2-isopropylmalate
- IlvE, Branched-chain amino acid aminotransferase (COG0115; EC 2.6.1.42): CA_RS04255 (WP_010964110.1, 280 aa), CA_RS07740 (WP_010964788.1, 341 aa), CA_RS11440 (WP_014518967.1, 277 aa)
  L-leucine + 2-oxoglutarate = 4-methyl-2-oxopentanoate + L-glutamate
- AspB, Alanine aminotransferase (COG0436; EC 2.6.1.2): CA_RS02125 (WP_010963697.1, 386 aa), CA_RS05325 (WP_010964319.1, 395 aa), CA_RS08910 (WP_010965022.1, 384 aa), CA_RS09440 (WP_010965125.1, 398 aa), CA_RS12220 (WP_014518980.1, 387 aa), CA_RS14570 (WP_010966117.1, 393 aa)
  L-alanine + 2-oxoglutarate = pyruvate + L-glutamate
Not found in this genome: IlvA (COG1171), TyrB (COG1448)
